Organism: Trypanosoma cruzi strain CL Brener. Proteins placed by automatic annotation (unreviewed entries).

Sub-pathway: S-adenosylmethioninamine from S-adenosyl-L-methionine
Step 1 of 1: adenosylmethionine decarboxylase (EC 4.1.1.50). Genes: Tc00.1047053504257.30 (Q4CWQ0), Tc00.1047053509167.120 (Q4DQQ5)
  S-adenosyl-L-methionine + H(+) = S-adenosyl 3-(methylsulfanyl)propylamine + CO2 [RHEA:15981]

Not placed at a step:
Other members. Genes: Tc00.1047053504257.60 (Q4CWP9), Tc00.1047053509167.110 (Q4DQQ6)

Pathway: S-adenosylmethioninamine biosynthesis (amine and polyamine biosynthesis) in Trypanosoma cruzi strain CL Brener.
